UDP-D-xylose biosynthesis

Organism: Setaria viridis
Source: Plant Reactome R-SVI-1119563

Inferred computationally, by protein orthology, from the curated rice pathway; names of forms and residue numbers follow that pathway's proteins.

Parent pathway: Carbohydrate metabolism

Steps in order:

Step 1: UDP-glucose 6-dehydrogenase
Equation: UDP-Glc + H2O + 2 NAD+ -> UDP-GlcA + 2 NADH
Location: cytosol
Catalyst: Homologues of UDP-glucose 6-dehydrogenase (LOC_OS12G25690.1), UDP-glucose 6-dehydrogenase activity (EC 1.1.1.22)
Where:
  UDP-Glc = UDP-alpha-D-glucose(2-)
  UDP-GlcA = UDP-alpha-D-glucuronate(3-)
  Homologues of UDP-glucose 6-dehydrogenase (LOC_OS12G25690.1) = any of LOC117861008, LOC117838247
Follows, from another pathway: UDP-glucose 4-epimerase (in Galactose degradation II)
Next: step 2

Step 2: UDP-glucuronate decarboxylase
Equation: UDP-GlcA -> UDP-Xyl + CO2
Location: cytosol
Catalyst: UDP-glucuronate decarboxylase., UDP-glucuronate decarboxylase activity (EC 4.1.1.35)
Where:
  UDP-Xyl = UDP-alpha-D-xylose(2-)
  UDP-glucuronate decarboxylase. = any of LOC117835856, LOC117857715

Members (4): LOC117835856, LOC117838247, LOC117857715, LOC117861008